A KEGG organism pathway
Organism: Ferruginibacter lapsinanis (Prokaryotes > Bacteria > Bacteroidota > Ferruginibacter)
Genes are placed on KEGG's reference pathway by orthology. The organism may not use every step.
Only part of this genome's gene assignments is listed here.

## Reaction sequence 1 (genes listed for only part of it)
Step 1: UDP-N-acetyl-alpha-D-glucosamine => UDP-3-O-(3-hydroxytetradecanoyl)-N-acetylglucosamine. (3R)-3-Hydroxytetradecanoyl-[acyl-carrier protein] + UDP-N-acetyl-alpha-D-glucosamine <=> Acyl-carrier protein + UDP-3-O-(3-hydroxytetradecanoyl)-N-acetylglucosamine (R04567, EC 2.3.1.129). Catalysed by UDP-N-acetylglucosamine acyltransferase: lpxA (LK994_06410).
Step 2: UDP-3-O-(3-hydroxytetradecanoyl)-N-acetylglucosamine => UDP-3-O-(3-hydroxytetradecanoyl)-D-glucosamine. UDP-3-O-(3-hydroxytetradecanoyl)-N-acetylglucosamine + H2O <=> UDP-3-O-(3-hydroxytetradecanoyl)-D-glucosamine + Acetate (R04587, EC 3.5.1.108). Catalysed by UDP-3-O-[3-hydroxymyristoyl] N-acetylglucosamine deacetylase / 3-hydroxyacyl-[acyl-carrier-protein] dehydratase: LK994_02775.
Step 3: UDP-3-O-(3-hydroxytetradecanoyl)-D-glucosamine => UDP-2,3-bis(3-hydroxytetradecanoyl)glucosamine. UDP-3-O-(3-hydroxytetradecanoyl)-D-glucosamine + (3R)-3-Hydroxytetradecanoyl-[acyl-carrier protein] <=> UDP-2,3-bis(3-hydroxytetradecanoyl)glucosamine + Acyl-carrier protein (R04550, EC 2.3.1.191). Catalysed by UDP-3-O-[3-hydroxymyristoyl] glucosamine N-acyltransferase: lpxD (LK994_02770), LK994_06010, lpxD (LK994_13255).
Step 4: UDP-2,3-bis(3-hydroxytetradecanoyl)glucosamine => Lipid X. UDP-2,3-bis(3-hydroxytetradecanoyl)glucosamine + H2O <=> UMP + Lipid X (R04549, EC 3.6.1.54). Catalysed by UDP-2,3-diacylglucosamine hydrolase: LK994_05725.
Step 5: UDP-2,3-bis(3-hydroxytetradecanoyl)glucosamine + Lipid X => Lipid A disaccharide. UDP-2,3-bis(3-hydroxytetradecanoyl)glucosamine + Lipid X <=> UDP + Lipid A disaccharide (R04606, EC 2.4.1.182). Catalysed by lipid-A-disaccharide synthase: lpxB (LK994_01495).
Step 6: Lipid A disaccharide => 2,3,2'3'-Tetrakis(3-hydroxytetradecanoyl)-D-glucosaminyl-1,6-beta-D-glucosamine 1,4'-bisphosphate. ATP + Lipid A disaccharide <=> ADP + 2,3,2'3'-Tetrakis(3-hydroxytetradecanoyl)-D-glucosaminyl-1,6-beta-D-glucosamine 1,4'-bisphosphate (R04657, EC 2.7.1.130). Catalysed by tetraacyldisaccharide 4'-kinase: lpxK (LK994_12365).
Step 7: 2,3,2'3'-Tetrakis(3-hydroxytetradecanoyl)-D-glucosaminyl-1,6-beta-D-glucosamine 1,4'-bisphosphate => 3-Deoxy-D-manno-octulosonyl-lipid IV(A). 2,3,2'3'-Tetrakis(3-hydroxytetradecanoyl)-D-glucosaminyl-1,6-beta-D-glucosamine 1,4'-bisphosphate + CMP-3-deoxy-D-manno-octulosonate <=> 3-Deoxy-D-manno-octulosonyl-lipid IV(A) + CMP (R04658, EC 2.4.99.12). Catalysed by 3-deoxy-D-manno-octulosonic-acid transferase: LK994_07500.
Step 8: 3-Deoxy-D-manno-octulosonyl-lipid IV(A) => KDO2-lipid IVA. 3-Deoxy-D-manno-octulosonyl-lipid IV(A) + CMP-3-deoxy-D-manno-octulosonate <=> KDO2-lipid IVA + CMP (R05074, EC 2.4.99.13). Catalysed by 3-deoxy-D-manno-octulosonic-acid transferase: LK994_07500.
Step 9: KDO2-lipid IVA => Lauroyl-KDO2-lipid IV(A). Dodecanoyl-[acyl-carrier protein] + KDO2-lipid IVA <=> Lauroyl-KDO2-lipid IV(A) + Acyl-carrier protein (R05146, EC 2.3.1.241). Catalysed by Kdo2-lipid IVA lauroyltransferase/acyltransferase: LK994_02955.
Step 10: Lauroyl-KDO2-lipid IV(A) => KDO2-lipid A. Reaction R05075.

## Further reactions
- Octadecanoyl-[acyl-carrier protein] + H. pylori KDO2-lipid IVA <=> Stearoyl-KDO2-lipid IVA + Acyl-carrier protein (R12193, EC 2.3.1.-). Catalysed by Kdo2-lipid IVA lauroyltransferase/acyltransferase: LK994_02955.
- 3-Deoxy-D-manno-octulosonyl-lipid IV(A) + CMP-3-deoxy-D-manno-octulosonate <=> Di[3-deoxy-D-manno-octulosonyl]-lipid IV(A) + CMP (R06285, EC 2.4.99.13). Catalysed by 3-deoxy-D-manno-octulosonic-acid transferase: LK994_07500.

## Other genes on the map
- LK994_14385: glycosyltransferase family 9 protein [K02843; EC 2.4.99.24]

The pathway described above: Lipopolysaccharide biosynthesis - Ferruginibacter lapsinanis
KEGG pathway flp00540
Class: Metabolism > Glycan biosynthesis and metabolism
